MapMan bin: Cytoskeleton organisation > microfilament network > actin polymerisation > Arp2/3 actin polymerization initiation complex > component Arp3
Species: Acer truncatum
Database: MapMan bin assignment (PLAZA 5.0)
Identifier: 20.2.2.1.2
Parent bin: Cytoskeleton organisation > microfilament network > actin polymerisation > Arp2/3 actin polymerization initiation complex

Genes assigned to this bin (1):
- Atru.chr11.2189
